Integrated stress response (ISR) signaling pathway - Marinomonas profundi
KEGG pathway mprf04156
Organism: Marinomonas profundi (Prokaryotes > Bacteria > other Gammaproteobacteria > Marinomonas)
Projected from a reference pathway through KEGG orthologs, so not all of it need apply to this organism.
Class: Cellular Processes > Cell growth and death

[Genes]
* htpG (J8N69_00175): molecular chaperone HtpG [K04079]
* J8N69_10620: tRNA-Met [K14230]
* J8N69_10630: tRNA-Met [K14230]
* J8N69_10985: tRNA-Ile [K14230]
* J8N69_15365: tRNA-Met [K14230]
* J8N69_15370: tRNA-Met [K14230]
* J8N69_15375: tRNA-Met [K14230]
* J8N69_15380: tRNA-Met [K14230]
* dnaK (J8N69_06250): molecular chaperone DnaK [K04043]
* groL (J8N69_14980): chaperonin GroEL [K04077; EC 5.6.1.7]
